# Cell cycle organisation > DNA replication > elongation > DNA polymerase epsilon complex > non-catalytic component Dpb4

Organism: Eragrostis curvula
Source: MapMan bin assignment (PLAZA 5.0)

Genes assigned to this bin (2):
- EJB05_44118
- EJB05_44156

Identifier: 13.2.3.3.3
Parent bin: Cell cycle organisation > DNA replication > elongation > DNA polymerase epsilon complex
